MapMan bin: Chromatin organisation > post-translational histone modification > histone phosphorylation > protein kinase (Haspin)
Species: Olea europaea
Database: MapMan bin assignment (PLAZA 5.0)
Identifier: 12.3.5.3
Parent bin: Chromatin organisation > post-translational histone modification > histone phosphorylation

Genes assigned to this bin (1):
- Oeu016545.1
